Target: Il16
Organism: Mus musculus (translated from human by orthology)
Evidence: text mining, prediction, high-throughput screens or automatic expansion of pathway diagrams; not curated as such by hand
Identifier: O54824
Protein name: Pro-interleukin-16

Text-mined or predicted regulation:
Gsk3b (Glycogen synthase kinase-3 beta) acts on Il16 [NetworKIN; PMID 17570479]
Prkdc (DNA-dependent protein kinase catalytic subunit) acts on Il16 [NetworKIN; PMID 17570479]
Tp63 (Tumor protein 63) induces transcription of Il16 [ExTRI; PMID 19100623]
Transcription factors without a cited paper, each regulates transcription of Il16: Ahr, Bcl6, Bhlhe22, Crem, E2f7, Mnt, Myc, Nr4a1, Runx1, Stat5a, Terf2 [ReMap, DoRothEA confidence D]; Batf [ENCODE-proximal, ReMap, DoRothEA confidence D]; Bcl11a, Nfkb1 [ENCODE-proximal]; Cebpb, Ep300, Pax5, Tcf12 [ENCODE-distal]; Ctcf [ENCODE-distal, PAZAR, ReMap, DoRothEA confidence B]; E2f1, Egr1, Esr1, Ets1, Gata3, Prdm14, Tfap2c [PAZAR, DoRothEA confidence D]; Ebf1 [ARACNe-GTEx, ENCODE-proximal, ReMap, DoRothEA confidence C]; Foxa1 [JASPAR, PAZAR, DoRothEA confidence C]; Foxo1 [HOCOMOCO, JASPAR, ReMap, DoRothEA confidence C]; Gata2 [HOCOMOCO, PAZAR, DoRothEA confidence C]; Irf4 [ENCODE-proximal, HOCOMOCO, ReMap, DoRothEA confidence C]; Mitf, Stat1 [PAZAR, ReMap, DoRothEA confidence B]; Myb, Rbpj [JASPAR, ReMap, DoRothEA confidence C]; Runx3 [ARACNe-GTEx, ReMap, DoRothEA confidence C]; Spi1 [ENCODE-distal, ENCODE-proximal, HOCOMOCO, PAZAR, ReMap, DoRothEA confidence B]; Spib [HOCOMOCO, ReMap, DoRothEA confidence C]; Tal1 [ARACNe-GTEx, PAZAR, DoRothEA confidence D]
Phosphorylation at Ser917 by Mapk3 [PhosphoNetworks]; Mapk1 [PhosphoNetworks]